GMP biosynthesis in Pongo abelii

Class: Purine metabolism. Proteins placed by automatic annotation (unreviewed entries).

Sub-pathway: GMP from XMP (L-Gln route)
Step 1 of 1: GMP synthase (glutamine-hydrolyzing) (EC 6.3.5.2). Genes: GMPS (H2PBT4)
  XMP + L-glutamine + ATP + H2O = GMP + L-glutamate + AMP + diphosphate + 2 H(+) [RHEA:11680]
